Organism: Rugamonas aquatica. Proteins placed by automatic annotation (unreviewed entries).

Sub-pathway: glycine from L-serine
Step 1 of 1: glycine hydroxymethyltransferase (EC 2.1.2.1). Genes: glyA (GEV02_29900, A0A6A7NB34)
  (6R)-5,10-methylene-5,6,7,8-tetrahydrofolate + glycine + H2O = (6S)-5,6,7,8-tetrahydrofolate + L-serine [RHEA:15481]

Pathway: glycine biosynthesis (amino-acid biosynthesis) in Rugamonas aquatica.
